Organism: Candidatus Izimaplasma bacterium HR1, genome GCA_000755705.1 (Mycoplasmota); 5 of 8 orthologous groups of one pathway present.

- Pgl, 6-phosphogluconolactonase (COG0363; EC 3.1.1.31): KQ51_01518 (AIO19394.1, 241 aa), KQ51_01525 (AIO19401.1, 240 aa)
- Rpe, Ribulose-5-phosphate 3-epimerase (COG0036; EC 5.1.3.1): KQ51_01698 (AIO19572.1, 210 aa)
- RpiB, Ribose 5-phosphate isomerase B (COG0698; EC 5.3.1.6): KQ51_00053 (AIO17957.1, 144 aa)
- TktA, Transketolase (COG0021; EC 2.2.1.1): KQ51_00821 (AIO18701.1, 648 aa)
- TalB, Transaldolase (COG0176; EC 2.2.1.2): KQ51_00700 (AIO18580.1, 217 aa)
Not found in this genome: Zwf (COG0364), Gnd (COG0362), RpiA (COG0120)

Pathway or system: Pentose phosphate pathway.
